L-phenylalanine biosynthesis in Pseudobutyrivibrio ruminis

Class: Amino-acid biosynthesis. Proteins placed by automatic annotation (unreviewed entries).

Sub-pathway: phenylpyruvate from prephenate
Step 1 of 1: prephenate dehydratase (EC 4.2.1.51); chorismate mutase (EC 5.4.99.5). Genes: SAMN02910377_01325 (A0A1H7IJ87), CSX00_09020 (A0A2G3DV57)
  prephenate + H(+) = 3-phenylpyruvate + CO2 + H2O [RHEA:21648]
  chorismate = prephenate [RHEA:13897]
